Glycogen metabolism in Schistosoma margrebowiei

Class: Glycan biosynthesis. Proteins placed by automatic annotation (unreviewed entries).

Other members. Genes: SMRZ_LOCUS1735 (A0A183LD60), SMRZ_LOCUS7542 (A0A183LUR7), SMRZ_LOCUS9266 (A0A183LZP1), SMRZ_LOCUS13846 (A0A183MCS1), SMRZ_LOCUS19535 (A0A183MU10)
